# Valine, leucine and isoleucine degradation - Kocuria rosea
KEGG pathway krs00280
Organism: Kocuria rosea (Prokaryotes > Bacteria > Actinomycetota > Kocuria)
Projected from a reference pathway through KEGG orthologs, so not all of it need apply to this organism.
Class: Metabolism > Amino acid metabolism

Leucine degradation, leucine => acetoacetate + acetyl-CoA (module M00036, partly present)
1. L-Leucine <=> 4-Methyl-2-oxopentanoate. L-Leucine + 2-Oxoglutarate <=> 4-Methyl-2-oxopentanoate + L-Glutamate (R01090, EC 2.6.1.42). Catalysed by branched-chain amino acid aminotransferase: EQG70_07375.
2. 4-Methyl-2-oxopentanoate + Enzyme N6-(lipoyl)lysine => [Dihydrolipoyllysine-residue (2-methylpropanoyl)transferase] S-(3-methylbutanoyl)dihydrolipoyllysine. 4-Methyl-2-oxopentanoate + Thiamin diphosphate <=> 3-Methyl-1-hydroxybutyl-ThPP + CO2 (R07601, EC 1.2.4.4). Catalysed by 2-oxoisovalerate dehydrogenase E1 component subunit alpha: EQG70_04270, EQG70_15340; 2-oxoisovalerate dehydrogenase E1 component subunit beta: EQG70_04275, EQG70_15345. Then: 3-Methyl-1-hydroxybutyl-ThPP + Enzyme N6-(lipoyl)lysine <=> [Dihydrolipoyllysine-residue (2-methylpropanoyl)transferase] S-(3-methylbutanoyl)dihydrolipoyllysine + Thiamin diphosphate (R07602, EC 1.2.4.4). Catalysed by 2-oxoisovalerate dehydrogenase E1 component subunit alpha: EQG70_04270, EQG70_15340; 2-oxoisovalerate dehydrogenase E1 component subunit beta: EQG70_04275, EQG70_15345.
3. [Dihydrolipoyllysine-residue (2-methylpropanoyl)transferase] S-(3-methylbutanoyl)dihydrolipoyllysine => 3-Methylbutanoyl-CoA + Enzyme N6-(dihydrolipoyl)lysine. 3-Methylbutanoyl-CoA + Enzyme N6-(dihydrolipoyl)lysine <=> CoA + [Dihydrolipoyllysine-residue (2-methylpropanoyl)transferase] S-(3-methylbutanoyl)dihydrolipoyllysine (R04097, EC 2.3.1.168). Catalysed by 2-oxoisovalerate dehydrogenase E2 component (dihydrolipoyl transacylase): EQG70_15350, EQG70_04280.
4. Enzyme N6-(dihydrolipoyl)lysine => Enzyme N6-(lipoyl)lysine. Enzyme N6-(dihydrolipoyl)lysine + NAD+ <=> Enzyme N6-(lipoyl)lysine + NADH + H+ (R07618, EC 1.8.1.4). Catalysed by dihydrolipoyl dehydrogenase: lpdA (EQG70_11090).
5. From the product of step 3: 3-Methylbutanoyl-CoA => 3-Methylcrotonyl-CoA. Reaction R04095. No gene is listed for this step.
6. 3-Methylcrotonyl-CoA => 3-Methylglutaconyl-CoA. ATP + 3-Methylcrotonyl-CoA + HCO3- <=> ADP + Orthophosphate + 3-Methylglutaconyl-CoA (R04138, EC 6.4.1.4). Catalysed by 3-methylcrotonyl-CoA carboxylase alpha subunit: EQG70_16485; 3-methylcrotonyl-CoA carboxylase beta subunit: EQG70_16490.
7. 3-Methylglutaconyl-CoA <=> (S)-3-Hydroxy-3-methylglutaryl-CoA. Reaction R02085. No gene is listed for this step.
8. (S)-3-Hydroxy-3-methylglutaryl-CoA => Acetoacetate. Reaction R01360. No gene is listed for this step.

Further reactions
Propanoyl-CoA => (S)-Methylmalonyl-CoA. ATP + Propanoyl-CoA + HCO3- <=> ADP + Orthophosphate + (S)-Methylmalonyl-CoA (R01859, EC 6.4.1.3). Catalysed by acetyl-CoA/propionyl-CoA/long-chain acyl-CoA carboxylase, biotin carboxylase, biotin carboxyl carrier protein: EQG70_16355, EQG70_12285; propionyl-CoA/long-chain acyl-CoA carboxylase carboxyl transferase subunit: EQG70_12240.
3-Methyl-2-oxobutanoic acid + Thiamin diphosphate => 2-Methyl-1-hydroxypropyl-ThPP. 3-Methyl-2-oxobutanoic acid + Thiamin diphosphate <=> 2-Methyl-1-hydroxypropyl-ThPP + CO2 (R07599, EC 1.2.4.4). Catalysed by 2-oxoisovalerate dehydrogenase E1 component subunit alpha: EQG70_04270, EQG70_15340; 2-oxoisovalerate dehydrogenase E1 component subunit beta: EQG70_04275, EQG70_15345.
2-Methyl-1-hydroxypropyl-ThPP + Enzyme N6-(lipoyl)lysine <=> [Dihydrolipoyllysine-residue (2-methylpropanoyl)transferase] S-(2-methylpropanoyl)dihydrolipoyllysine + Thiamin diphosphate (R07600, EC 1.2.4.4). Catalysed by 2-oxoisovalerate dehydrogenase E1 component subunit alpha: EQG70_04270, EQG70_15340; 2-oxoisovalerate dehydrogenase E1 component subunit beta: EQG70_04275, EQG70_15345.
(S)-3-Methyl-2-oxopentanoic acid + Thiamin diphosphate => 2-Methyl-1-hydroxybutyl-ThPP. (S)-3-Methyl-2-oxopentanoic acid + Thiamin diphosphate <=> 2-Methyl-1-hydroxybutyl-ThPP + CO2 (R07603, EC 1.2.4.4). Catalysed by 2-oxoisovalerate dehydrogenase E1 component subunit alpha: EQG70_04270, EQG70_15340; 2-oxoisovalerate dehydrogenase E1 component subunit beta: EQG70_04275, EQG70_15345.
Enzyme N6-(lipoyl)lysine + 2-Methyl-1-hydroxybutyl-ThPP => [Dihydrolipoyllysine-residue (2-methylpropanoyl)transferase] S-(2-methylbutanoyl)dihydrolipoyllysine + Thiamin diphosphate. 2-Methyl-1-hydroxybutyl-ThPP + Enzyme N6-(lipoyl)lysine <=> [Dihydrolipoyllysine-residue (2-methylpropanoyl)transferase] S-(2-methylbutanoyl)dihydrolipoyllysine + Thiamin diphosphate (R07604, EC 1.2.4.4). Catalysed by 2-oxoisovalerate dehydrogenase E1 component subunit alpha: EQG70_04270, EQG70_15340; 2-oxoisovalerate dehydrogenase E1 component subunit beta: EQG70_04275, EQG70_15345.
[Dihydrolipoyllysine-residue (2-methylpropanoyl)transferase] S-(2-methylbutanoyl)dihydrolipoyllysine => (S)-2-Methylbutanoyl-CoA + Enzyme N6-(dihydrolipoyl)lysine. (S)-2-Methylbutanoyl-CoA + Enzyme N6-(dihydrolipoyl)lysine <=> CoA + [Dihydrolipoyllysine-residue (2-methylpropanoyl)transferase] S-(2-methylbutanoyl)dihydrolipoyllysine (R03174, EC 2.3.1.168). Catalysed by 2-oxoisovalerate dehydrogenase E2 component (dihydrolipoyl transacylase): EQG70_15350, EQG70_04280.
(S)-2-Methylbutanoyl-CoA => 2-Methylbut-2-enoyl-CoA. (S)-2-Methylbutanoyl-CoA + Acceptor <=> 2-Methylbut-2-enoyl-CoA + Reduced acceptor (R03172, EC 1.3.8.5). Catalysed by short-chain 2-methylacyl-CoA dehydrogenase: EQG70_16480.
2-Methylbut-2-enoyl-CoA => (2S,3S)-3-Hydroxy-2-methylbutanoyl-CoA. (2S,3S)-3-Hydroxy-2-methylbutanoyl-CoA <=> 2-Methylbut-2-enoyl-CoA + H2O (R04204, EC 4.2.1.17). Catalysed by enoyl-CoA hydratase: EQG70_03125.
Acetyl-CoA <=> Acetoacetyl-CoA. 2 Acetyl-CoA <=> CoA + Acetoacetyl-CoA (R00238, EC 2.3.1.9). Catalysed by acetyl-CoA C-acetyltransferase: EQG70_02135, EQG70_12185, EQG70_03495, EQG70_04855.
[Dihydrolipoyllysine-residue (2-methylpropanoyl)transferase] S-(2-methylpropanoyl)dihydrolipoyllysine => 2-Methylpropanoyl-CoA + Enzyme N6-(dihydrolipoyl)lysine. 2-Methylpropanoyl-CoA + Enzyme N6-(dihydrolipoyl)lysine <=> CoA + [Dihydrolipoyllysine-residue (2-methylpropanoyl)transferase] S-(2-methylpropanoyl)dihydrolipoyllysine (R02662, EC 2.3.1.168). Catalysed by 2-oxoisovalerate dehydrogenase E2 component (dihydrolipoyl transacylase): EQG70_15350, EQG70_04280.
2-Methylpropanoyl-CoA => 2-Methylprop-2-enoyl-CoA. 2-Methylpropanoyl-CoA + Acceptor <=> 2-Methylprop-2-enoyl-CoA + Reduced acceptor (R02661, EC 1.3.8.5). Catalysed by short-chain 2-methylacyl-CoA dehydrogenase: EQG70_16480.
2-Methylprop-2-enoyl-CoA => (S)-3-Hydroxyisobutyryl-CoA. 2-Methylprop-2-enoyl-CoA + H2O <=> (S)-3-Hydroxyisobutyryl-CoA (R04224, EC 4.2.1.17). Catalysed by enoyl-CoA hydratase: EQG70_03125.
(S)-3-Hydroxyisobutyrate <=> (S)-Methylmalonate semialdehyde. (S)-3-Hydroxyisobutyrate + NAD+ <=> (S)-Methylmalonate semialdehyde + NADH + H+ (R05066, EC 1.1.1.31). Catalysed by 3-hydroxyisobutyrate dehydrogenase: mmsB (EQG70_00740), EQG70_00755.
(S)-Methylmalonate semialdehyde => Methylmalonate. (S)-Methylmalonate semialdehyde + NAD+ + H2O <=> Methylmalonate + NADH + H+ (R03869, EC 1.2.1.3). Catalysed by aldehyde dehydrogenase (NAD+): EQG70_08090.
3-Methylcrotonyl-CoA <=> 3-Hydroxyisovaleryl-CoA. 3-Hydroxyisovaleryl-CoA <=> 3-Methylcrotonyl-CoA + H2O (R04137, EC 4.2.1.17). Catalysed by enoyl-CoA hydratase: EQG70_03125.
Acetoacetate <=> Acetoacetyl-CoA. Succinyl-CoA + Acetoacetate <=> Succinate + Acetoacetyl-CoA (R00410, EC 2.8.3.5). Catalysed by 3-oxoacid CoA-transferase subunit A: EQG70_03485; 3-oxoacid CoA-transferase subunit B: EQG70_03490.
L-Valine <=> 3-Methyl-2-oxobutanoic acid. L-Valine + 2-Oxoglutarate <=> 3-Methyl-2-oxobutanoic acid + L-Glutamate (R01214, EC 2.6.1.42). Catalysed by branched-chain amino acid aminotransferase: EQG70_07375.
2-Methyl-3-oxopropanoate => Propanoyl-CoA. 2-Methyl-3-oxopropanoate + CoA + NAD+ <=> Propanoyl-CoA + CO2 + NADH + H+ (R00922, EC 1.2.1.27). Catalysed by malonate-semialdehyde dehydrogenase (acetylating) / methylmalonate-semialdehyde dehydrogenase: mmsA (EQG70_13560), mmsA (EQG70_00735).
L-Isoleucine <=> (S)-3-Methyl-2-oxopentanoic acid. L-Isoleucine + 2-Oxoglutarate <=> (S)-3-Methyl-2-oxopentanoic acid + L-Glutamate (R02199, EC 2.6.1.42). Catalysed by branched-chain amino acid aminotransferase: EQG70_07375.
L-3-Aminoisobutanoate <=> (S)-Methylmalonate semialdehyde. L-3-Aminoisobutanoate + 2-Oxoglutarate <=> (S)-Methylmalonate semialdehyde + L-Glutamate (R04188, EC 2.6.1.22). Catalysed by 4-aminobutyrate aminotransferase / (S)-3-amino-2-methylpropionate transaminase / 5-aminovalerate transaminase: gabT (EQG70_14475).
